Organism: Dictyostelium discoideum

Inferred computationally, by protein orthology, from the curated human pathway; names of forms and residue numbers follow that pathway's proteins.

Steps in order:

Step 1. KAT5 acetylates ATM at DNA DSBs
Reaction: DNA DSBs:MRN:ATM dimer:KAT5 + 2 Ac-CoA -> DNA DSBs:MRN:Ac-K3016-ATM dimer:KAT5 + 2 CoA
Takes place in: nucleoplasm
Enzyme or catalyst: DNA DSBs:MRN:ATM dimer:KAT5, acetyltransferase activity (active unit: KAT5 (DDB_G0279699)) (EC 2.3.1)
Where:
  DNA DSBs:MRN:ATM dimer:KAT5 = complex of KAT5 (DDB_G0279699), DNA DSBs:MRN, dimeric ATM kinase
  DNA DSBs:MRN = complex of MRN, DNA double-strand break ends
  MRN = complex of Ghost homologue of NBN, RAD50, mre11
  dimeric ATM kinase = complex of 2 atr1(1-3056)
  Ac-CoA = acetyl-CoA(4-)
  DNA DSBs:MRN:Ac-K3016-ATM dimer:KAT5 = complex of Ac-K3016-ATM dimer, KAT5 (DDB_G0279699), DNA DSBs:MRN
  Ac-K3016-ATM dimer = complex of 2 Ac-K3016-ATM (atr1)
  Ac-K3016-ATM (atr1): with N6-acetyl-L-lysine at 3016
  CoA = coenzyme A(4-)
Evidence (PubMed): 16141325, 18438399, 17923702, 19783983
Leads to: step 2

Step 2. MRN activates ATM
Reaction: DNA DSBs:MRN:Ac-K3016-ATM dimer:KAT5 + 2 ATP -> 2 ADP + phospho-atr1 + DNA DSBs:MRN:p-S1981,Ac-K3016-ATM:KAT5
Takes place in: nucleoplasm
Enzyme or catalyst: DNA DSBs:MRN:Ac-K3016-ATM dimer:KAT5, protein serine/threonine kinase activity (active unit: Ac-K3016-ATM dimer) (EC 2.7.11.-)
Where:
  phospho-atr1: with O-phospho-L-serine at 1981, N6-acetyl-L-lysine at 3016
  DNA DSBs:MRN:p-S1981,Ac-K3016-ATM:KAT5 = complex of KAT5 (DDB_G0279699), DNA DSBs:MRN, phospho-atr1
Evidence (PubMed): 25240135, 17923702, 16858402, 14532133, 15510216, 11454856, 15064416, 15790808, 12556884
Leads on, in another pathway, to: ATM phosphorylates NBN; ATM phosphorylates PIDD1; Phosphorylation of COP1 at Ser-387 by ATM; ATM phosphorylates DYRK2; Recruitment and ATM-mediated phosphorylation of repair and signaling proteins at DNA double strand breaks; ATM phosphorylates TTC5

Step 3. KAT5 acetylates ATM at shortened telomeres
Reaction: Shortened telomere:MRN:ATM dimer:KAT5 + 2 Ac-CoA -> Shortened telomere:MRN:Ac-K3016-ATM dimer:KAT5 + 2 CoA
Takes place in: nucleoplasm
Enzyme or catalyst: Shortened telomere:MRN:ATM dimer:KAT5, acetyltransferase activity (active unit: KAT5 (DDB_G0279699)) (EC 2.3.1)
Where:
  Shortened telomere:MRN:ATM dimer:KAT5 = complex of Shortened telomere:MRN, ATM dimer:KAT5
  Shortened telomere:MRN = complex of Shortened telomere, MRN
  ATM dimer:KAT5 = complex of KAT5 (DDB_G0279699), dimeric ATM kinase
  Shortened telomere:MRN:Ac-K3016-ATM dimer:KAT5 = complex of Ac-K3016-ATM dimer, KAT5 (DDB_G0279699), Shortened telomere:MRN
Evidence (PubMed): 16141325, 18438399, 17923702, 19783983, 12393752
Leads to: step 4

Step 4. MRN bound to shortened telomeres activates ATM
Reaction: Shortened telomere:MRN:Ac-K3016-ATM dimer:KAT5 + 2 ATP -> 2 ADP + Shortened telomere:MRN:KAT5:p-S1981,Ac-K3016-ATM + phospho-atr1
Takes place in: nucleoplasm
Enzyme or catalyst: Shortened telomere:MRN:Ac-K3016-ATM dimer:KAT5, protein serine/threonine kinase activity (active unit: Ac-K3016-ATM dimer) (EC 2.7.11.-)
Where:
  Shortened telomere:MRN:KAT5:p-S1981,Ac-K3016-ATM = complex of KAT5 (DDB_G0279699), Shortened telomere:MRN, phospho-atr1
Evidence (PubMed): 17694070, 15790808
Leads on, in another pathway, to: ATM phosphorylates TTC5

Participating genes (4): DDB_G0279699, atr1, mre11, rad50

Name of the pathway: DNA Damage/Telomere Stress Induced Senescence
Reactome R-DDI-2559586

Part of: Cellular Senescence

Evidence (PubMed): 2392154, 16166375, 8242752, 9733514, 15574587, 9357549, 9733515, 10037601, 19528227, 2342578, 9843217, 10669743, 8242751, 17694070, 15790808